Pyrimidine metabolism - Xylanibacter ruminicola
KEGG pathway pru00240
Organism: Xylanibacter ruminicola (Prokaryotes > Bacteria > Bacteroidota > Xylanibacter)
Projected from a reference pathway through KEGG orthologs, so not all of it need apply to this organism.
Class: Metabolism > Nucleotide metabolism

## De novo pyrimidine biosynthesis, glutamine (+ PRPP) => UMP (module M00051, partly present)
1) L-Glutamine => Carbamoyl phosphate. 2 ATP + L-Glutamine + HCO3- + H2O <=> 2 ADP + Orthophosphate + L-Glutamate + Carbamoyl phosphate (R00575, EC 6.3.5.5). Catalysed by carbamoyl-phosphate synthase large subunit: carB (PRU_0889), PRU_1030.
2) Carbamoyl phosphate => N-Carbamoyl-L-aspartate. Carbamoyl phosphate + L-Aspartate <=> Orthophosphate + N-Carbamoyl-L-aspartate (R01397, EC 2.1.3.2). Catalysed by aspartate carbamoyltransferase catalytic subunit: pyrB (PRU_0637); aspartate carbamoyltransferase regulatory subunit: pyrI (PRU_0636).
3) N-Carbamoyl-L-aspartate <=> (S)-Dihydroorotate. (S)-Dihydroorotate + H2O <=> N-Carbamoyl-L-aspartate (R01993, EC 3.5.2.3). Catalysed by dihydroorotase: pyrC (PRU_1614).
4) (S)-Dihydroorotate <=> Orotate. (S)-Dihydroorotate + NAD+ <=> Orotate + H+ + NADH (R01869, EC 1.3.1.14). Catalysed by dihydroorotate dehydrogenase electron transfer subunit: pyrK (PRU_0542); dihydroorotate dehydrogenase (NAD+) catalytic subunit: pyrD (PRU_0543).
5) Orotate + 5-Phospho-alpha-D-ribose 1-diphosphate <=> Orotidine 5'-phosphate. Orotidine 5'-phosphate + Diphosphate <=> Orotate + 5-Phospho-alpha-D-ribose 1-diphosphate (R01870, EC 2.4.2.10). Catalysed by orotate phosphoribosyltransferase: pyrE (PRU_2395).
6) Orotidine 5'-phosphate => UMP. Orotidine 5'-phosphate <=> UMP + CO2 (R00965, EC 4.1.1.23). Catalysed by orotidine-5'-phosphate decarboxylase: pyrF (PRU_0710).

## Pyrimidine ribonucleotide biosynthesis, UMP => UDP/UTP,CDP/CTP (module M00052, partly present)
1) UMP <=> UDP. ATP + UMP <=> ADP + UDP (R00158, EC 2.7.4.22). Catalysed by uridylate kinase: pyrH (PRU_1892).
2) UDP <=> UTP. Reaction R00156. No gene is listed for this step.
3) UTP => CTP. ATP + UTP + Ammonia <=> ADP + Orthophosphate + CTP (R00571, EC 6.3.4.2). Catalysed by CTP synthase: pyrG (PRU_1972). Alternatively: ATP + UTP + L-Glutamine + H2O <=> ADP + Orthophosphate + CTP + L-Glutamate (R00573, EC 6.3.4.2). Catalysed by CTP synthase: pyrG.
4) CTP <=> CDP. Reaction R00570. No gene is listed for this step.

## Further reactions
Uracil <=> 5,6-Dihydrouracil. 5,6-Dihydrouracil + NAD+ <=> Uracil + NADH + H+ (R00977, EC 1.3.1.1). Catalysed by dihydropyrimidine dehydrogenase (NAD+) subunit PreA: PRU_1814.
Thymine <=> (R)-5,6-Dihydrothymine. (R)-5,6-Dihydrothymine + NAD+ <=> Thymine + NADH + H+ (R11026, EC 1.3.1.1). Catalysed by dihydropyrimidine dehydrogenase (NAD+) subunit PreA: PRU_1814.
dUTP => dUMP. dUTP + H2O <=> dUMP + Diphosphate (R02100, EC 3.6.1.23). Catalysed by dUTP diphosphatase: dut (PRU_2916).
dUMP => dTMP. dUMP + 5,10-Methylenetetrahydrofolate <=> Dihydrofolate + dTMP (R02101, EC 2.1.1.45). Catalysed by thymidylate synthase: thyA (PRU_1278).
3-Oxopropanoate => 3-Hydroxypropanoate. 3-Hydroxypropanoate + NADP+ <=> 3-Oxopropanoate + NADPH + H+ (R09289, EC 1.1.1.-). Catalysed by 3-hydroxy acid dehydrogenase / malonic semialdehyde reductase: PRU_0488.
Uracil => UMP. UMP + Diphosphate <=> Uracil + 5-Phospho-alpha-D-ribose 1-diphosphate (R00966, EC 2.4.2.9). Catalysed by uracil phosphoribosyltransferase: PRU_2270.
UMP => Uridine. UMP + H2O <=> Uridine + Orthophosphate (R00963, EC 3.1.3.5). Catalysed by 5'-nucleotidase: PRU_1923; 5'/3'-nucleotidase: surE (PRU_0018); 5'-nucleotidase / UDP-sugar diphosphatase: PRU_1666.
Uridine => UMP. ATP + Uridine <=> ADP + UMP (R00964, EC 2.7.1.48). Catalysed by uridine kinase: PRU_2603, PRU_2486, udk (PRU_1343).
Uridine => UMP. UTP + Uridine <=> UDP + UMP (R00967). Catalysed by uridine kinase: PRU_2603, PRU_2486, udk.
Uridine => UMP. GTP + Uridine <=> GDP + UMP (R00968, EC 2.7.1.48). Catalysed by uridine kinase: PRU_2603, PRU_2486, udk.
Uridine => UMP. ITP + Uridine <=> IDP + UMP (R00970). Catalysed by uridine kinase: PRU_2603, PRU_2486, udk.
Uridine <=> Uracil. Uridine + Orthophosphate <=> Uracil + alpha-D-Ribose 1-phosphate (R01876, EC 2.4.2.3). Catalysed by uridine phosphorylase: PRU_0696, PRU_2005.
Uridine => UMP. dGTP + Uridine <=> dGDP + UMP (R01880). Catalysed by uridine kinase: PRU_2603, PRU_2486, udk.
Uridine => UMP. dTTP + Uridine <=> dTDP + UMP (R02097). Catalysed by uridine kinase: PRU_2603, PRU_2486, udk.
Uridine => UMP. dCTP + Uridine <=> dCDP + UMP (R02327). Catalysed by uridine kinase: PRU_2603, PRU_2486, udk.
Uridine => UMP. dUTP + Uridine <=> dUDP + UMP (R02332). Catalysed by uridine kinase: PRU_2603, PRU_2486, udk.
dUMP => Deoxyuridine. dUMP + H2O <=> Deoxyuridine + Orthophosphate (R02102, EC 3.1.3.5). Catalysed by 5'-nucleotidase: PRU_1923; 5'/3'-nucleotidase: surE; 5'-nucleotidase / UDP-sugar diphosphatase: PRU_1666.
Deoxyuridine => dUMP. ATP + Deoxyuridine <=> ADP + dUMP (R02099, EC 2.7.1.21). Catalysed by thymidine kinase: tdk (PRU_1868).
Deoxyuridine <=> Uracil. Deoxyuridine + Orthophosphate <=> Uracil + 2-Deoxy-D-ribose 1-phosphate (R02484, EC 2.4.2.3). Catalysed by uridine phosphorylase: PRU_0696, PRU_2005.
dTMP => Thymidine. dTMP + H2O <=> Thymidine + Orthophosphate (R01569, EC 3.1.3.5). Catalysed by 5'-nucleotidase: PRU_1923; 5'/3'-nucleotidase: surE; 5'-nucleotidase / UDP-sugar diphosphatase: PRU_1666.
Thymidine => dTMP. ATP + Thymidine <=> ADP + dTMP (R01567, EC 2.7.1.21). Catalysed by thymidine kinase: tdk.
dTTP => dTMP. dTTP + H2O <=> dTMP + Diphosphate (R11323, EC 3.6.1.-). Catalysed by nucleoside triphosphate pyrophosphatase: maf (PRU_1205).
UTP => UMP. UTP + H2O <=> UMP + Diphosphate (R00662, EC 3.6.1.-). Catalysed by nucleoside triphosphate pyrophosphatase: maf.
UTP => dUTP. UTP + Formate <=> dUTP + CO2 + H2O (R11635, EC 1.1.98.6). Catalysed by ribonucleoside-triphosphate reductase (formate): nrdD_1 (PRU_1366), nrdD_2 (PRU_2851).
CTP => CMP. CTP + H2O <=> CMP + Diphosphate (R00515, EC 3.6.1.-). Catalysed by nucleoside triphosphate pyrophosphatase: maf.
Cytidine => CMP. ATP + Cytidine <=> ADP + CMP (R00513, EC 2.7.1.48). Catalysed by uridine kinase: PRU_2603, PRU_2486, udk.
CMP => Cytidine. CMP + H2O <=> Cytidine + Orthophosphate (R00511, EC 3.1.3.5). Catalysed by 5'-nucleotidase: PRU_1923; 5'/3'-nucleotidase: surE; 5'-nucleotidase / UDP-sugar diphosphatase: PRU_1666.
Cytidine => CMP. UTP + Cytidine <=> UDP + CMP (R00516). Catalysed by uridine kinase: PRU_2603, PRU_2486, udk.
CMP <=> CDP. ATP + CMP <=> ADP + CDP (R00512, EC 2.7.4.25). Catalysed by CMP/dCMP kinase: cmk (PRU_1828).
dCMP => dUMP. dCMP + H2O <=> dUMP + Ammonia (R01663, EC 3.5.4.12). Catalysed by dCMP deaminase: PRU_0197.
dCMP => Deoxycytidine. dCMP + H2O <=> Deoxycytidine + Orthophosphate (R01664, EC 3.1.3.5). Catalysed by 5'-nucleotidase: PRU_1923; 5'/3'-nucleotidase: surE; 5'-nucleotidase / UDP-sugar diphosphatase: PRU_1666.
Deoxycytidine => dCMP. ATP + Deoxycytidine <=> ADP + dCMP (R01666, EC 2.7.1.74). Catalysed by deoxyadenosine/deoxycytidine kinase: PRU_2844, PRU_2845.
dCMP <=> dCDP. ATP + dCMP <=> ADP + dCDP (R01665, EC 2.7.4.25). Catalysed by CMP/dCMP kinase: cmk.
Deoxycytidine => Deoxyuridine. Deoxycytidine + H2O <=> Deoxyuridine + Ammonia (R02485, EC 3.5.4.5). Catalysed by cytidine deaminase: PRU_0980.
Cytidine => CMP. GTP + Cytidine <=> GDP + CMP (R00517, EC 2.7.1.48). Catalysed by uridine kinase: PRU_2603, PRU_2486, udk.
Cytidine => CMP. dATP + Cytidine <=> dADP + CMP (R01548). Catalysed by uridine kinase: PRU_2603, PRU_2486, udk.
Cytidine => Uridine. Cytidine + H2O <=> Uridine + Ammonia (R01878, EC 3.5.4.5). Catalysed by cytidine deaminase: PRU_0980.
Cytidine => CMP. dGTP + Cytidine <=> dGDP + CMP (R02091). Catalysed by uridine kinase: PRU_2603, PRU_2486, udk.
Cytidine => CMP. dCTP + Cytidine <=> dCDP + CMP (R02371). Catalysed by uridine kinase: PRU_2603, PRU_2486, udk.
Cytidine => CMP. dUTP + Cytidine <=> dUDP + CMP (R02372). Catalysed by uridine kinase: PRU_2603, PRU_2486, udk.
CTP => dCTP. CTP + Formate <=> dCTP + CO2 + H2O (R11636, EC 1.1.98.6). Catalysed by ribonucleoside-triphosphate reductase (formate): nrdD_1, nrdD_2.
2',3'-Cyclic UMP => 3'-UMP. 2',3'-Cyclic UMP + H2O <=> 3'-UMP (R03538, EC 3.1.4.16). Catalysed by 2',3'-cyclic-nucleotide 2'-phosphodiesterase / 3'-nucleotidase: PRU_1310.
3'-UMP => Uridine. 3'-UMP + H2O <=> Uridine + Orthophosphate (R01877, EC 3.1.3.6). Catalysed by 2',3'-cyclic-nucleotide 2'-phosphodiesterase / 3'-nucleotidase: PRU_1310; 5'/3'-nucleotidase: surE.
2',3'-Cyclic CMP => 3'-CMP. 2',3'-Cyclic CMP + H2O <=> 3'-CMP (R03929, EC 3.1.4.16). Catalysed by 2',3'-cyclic-nucleotide 2'-phosphodiesterase / 3'-nucleotidase: PRU_1310.
3'-CMP => Cytidine. 3'-CMP + H2O <=> Cytidine + Orthophosphate (R02370, EC 3.1.3.6). Catalysed by 2',3'-cyclic-nucleotide 2'-phosphodiesterase / 3'-nucleotidase: PRU_1310; 5'/3'-nucleotidase: surE.
